Organism: Capsicum annuum
Source: MapMan bin assignment (PLAZA 5.0)

Genes assigned to this bin (1):
- CAN.G873.3

MapMan bin: Photosynthesis > photophosphorylation > photosystem I > PS-I complex > component PsaD
Identifier: 1.1.4.2.4
Parent bin: Photosynthesis > photophosphorylation > photosystem I > PS-I complex
